# Acarbose and validamycin biosynthesis - Tsukamurella paurometabola
KEGG pathway tpr00525
Organism: Tsukamurella paurometabola (Prokaryotes > Bacteria > Actinomycetota > Tsukamurella)
The steps and any description are KEGG's general ones. This genome's genes are matched to them by orthology.
Class: Metabolism > Biosynthesis of other secondary metabolites

[Reactions]
- D-Glucose 1-phosphate => dTDP-glucose. dTTP + D-Glucose 1-phosphate <=> Diphosphate + dTDP-glucose (R02328, EC 2.7.7.24). Catalysed by glucose-1-phosphate thymidylyltransferase: Tpau_3472, Tpau_0055.
- dTDP-glucose => dTDP-4-oxo-6-deoxy-D-glucose. dTDP-glucose <=> dTDP-4-oxo-6-deoxy-D-glucose + H2O (R06513, EC 4.2.1.46). Catalysed by dTDP-glucose 4,6-dehydratase: Tpau_3787.

[Compounds on the reference map, across all species]
D-Glucose 1-phosphate; dTDP-glucose; dTDP-4-amino-4,6-dideoxy-D-glucose; Acarbose; dTDP-4-oxo-6-deoxy-D-glucose; Validamycin A; 2-epi-5-epi-Valiolone; 2-epi-5-epi-Valiolone 7-phosphate; 5-epi-Valiolone 7-phosphate; 5-epi-Valiolone; 2-Keto-5-epi-valiolone; Valienone; Valienone 7-phosphate; Salbostatin; Cetoniacytone A; Validoxylamine A; alpha-D-Sedoheptulopyranose 7-phosphate; Acarbose 7IV-phosphate; 5-epi-Valiolol 7-phosphate; 1-epi-Valienol 7-phosphate; 1,7-Diphospho-1-epi-valienol; NDP-1-epi-valienol 7-phosphate; dTDP-acarviose-7-phosphate; 1-epi-Valienol 1-phosphate; NDP-1-epi-valienol; Salbostatin 6'-phosphate; Validamine 7-phosphate; Validone 7-phosphate; Validoxylamine A 7'-phosphate; 2-Amino-5-epi-valiolone; 2-Aminovalienone; Cetoniacytone B; Validamycin B; Valienol 1-phosphate; GDP-valienol; Valienol 7-phosphate

[Related pathways]
- Pentose phosphate pathway; Amino sugar and nucleotide sugar metabolism
